Organism: Lonicera japonica
Source: MapMan bin assignment (PLAZA 5.0)

Carbamoyl phosphate synthetase heterodimer (2):
Lj4A607T48, Lj4A856T33

Aspartate transcarbamoylase (2):
Lj3A865T85, Lj1A879T54

Dihydroorotase (1):
Lj1C718T2

Dihydroorotate dehydrogenase (1):
Lj3A847T44

UMP synthase (1):
Lj7A581T52

CTP synthetase (3):
Lj2C339G6, Lj1C20G4, Lj1A1154T38

MapMan bin: Nucleotide metabolism > pyrimidines > de novo biosynthesis
Identifier: 6.2.1
Parent bin: Nucleotide metabolism > pyrimidines
Child terms with annotated genes: Nucleotide metabolism > pyrimidines > de novo biosynthesis > carbamoyl phosphate synthetase heterodimer (2); Nucleotide metabolism > pyrimidines > de novo biosynthesis > aspartate transcarbamoylase (2); Nucleotide metabolism > pyrimidines > de novo biosynthesis > dihydroorotase (1); Nucleotide metabolism > pyrimidines > de novo biosynthesis > dihydroorotate dehydrogenase (1); Nucleotide metabolism > pyrimidines > de novo biosynthesis > UMP synthase (1); Nucleotide metabolism > pyrimidines > de novo biosynthesis > CTP synthetase (3)
